A KEGG organism pathway
Organism: Mycolicibacterium aichiense (Prokaryotes > Bacteria > Actinomycetota > Mycolicibacterium)
Projected from a reference pathway through KEGG orthologs, so not all of it need apply to this organism.

Reaction sequence 1 (genes listed for only part of it)
(1) Sulfur-carrier protein => Adenylyl-[sulfur-carrier protein]. Reaction R07459. No gene is listed for this step.
(2) Adenylyl-[sulfur-carrier protein] => Thiocarboxy-[sulfur-carrier protein]. Reaction R07461. No gene is listed for this step.
(3) New starting compound: Glycine => Iminoglycine. Glycine + Oxygen <=> Iminoglycine + Hydrogen peroxide (R07463, EC 1.4.3.19). Catalysed by glycine oxidase: thiO (MAIC_50050).
(4) 1-Deoxy-D-xylulose 5-phosphate + Iminoglycine + Thiocarboxy-[sulfur-carrier protein] => 2-[(2R,5Z)-2-Carboxy-4-methylthiazol-5(2H)-ylidene]ethyl phosphate. 1-Deoxy-D-xylulose 5-phosphate + Iminoglycine + Thiocarboxy-[sulfur-carrier protein] <=> 2-[(2R,5Z)-2-Carboxy-4-methylthiazol-5(2H)-ylidene]ethyl phosphate + Sulfur-carrier protein + 2 H2O (R10247, EC 2.8.1.10). Catalysed by thiazole synthase: thiG (MAIC_50030).
(5) 2-[(2R,5Z)-2-Carboxy-4-methylthiazol-5(2H)-ylidene]ethyl phosphate => 2-(2-Carboxy-4-methylthiazol-5-yl)ethyl phosphate. Reaction R09977. No gene is listed for this step.
(6) New starting compound: Aminoimidazole ribotide => 4-Amino-2-methyl-5-(phosphooxymethyl)pyrimidine. Aminoimidazole ribotide + S-Adenosyl-L-methionine <=> 4-Amino-2-methyl-5-(phosphooxymethyl)pyrimidine + 5'-Deoxyadenosine + L-Methionine + Formate + CO (R03472, EC 4.1.99.17). Catalysed by phosphomethylpyrimidine synthase: thiC (MAIC_49910).
(7) 4-Amino-2-methyl-5-(phosphooxymethyl)pyrimidine => 4-Amino-5-hydroxymethyl-2-methylpyrimidine diphosphate. ATP + 4-Amino-2-methyl-5-(phosphooxymethyl)pyrimidine <=> ADP + 4-Amino-5-hydroxymethyl-2-methylpyrimidine diphosphate (R04509, EC 2.7.4.7). Catalysed by hydroxymethylpyrimidine/phosphomethylpyrimidine kinase: thiD (MAIC_49920).
(8) 4-Amino-5-hydroxymethyl-2-methylpyrimidine diphosphate + 2-(2-Carboxy-4-methylthiazol-5-yl)ethyl phosphate => Thiamin monophosphate. 4-Amino-5-hydroxymethyl-2-methylpyrimidine diphosphate + 2-(2-Carboxy-4-methylthiazol-5-yl)ethyl phosphate <=> Thiamin monophosphate + Diphosphate + CO2 (R10712, EC 2.5.1.3). Catalysed by thiamine-phosphate pyrophosphorylase: thiE (MAIC_50060).
(9) Thiamin monophosphate => Thiamin diphosphate. ATP + Thiamin monophosphate <=> ADP + Thiamin diphosphate (R00617, EC 2.7.4.16). Catalysed by thiamine-monophosphate kinase: thiL (MAIC_18120).

Reaction sequence 2 (genes listed for only part of it)
(1) 5-(2-Hydroxyethyl)-4-methylthiazole => 4-Methyl-5-(2-phosphooxyethyl)thiazole. Reaction R04448. No gene is listed for this step.
(2) New starting compound: 4-Amino-5-hydroxymethyl-2-methylpyrimidine => 4-Amino-2-methyl-5-(phosphooxymethyl)pyrimidine. ATP + 4-Amino-5-hydroxymethyl-2-methylpyrimidine <=> ADP + 4-Amino-2-methyl-5-(phosphooxymethyl)pyrimidine (R03471, EC 2.7.1.49). Catalysed by hydroxymethylpyrimidine/phosphomethylpyrimidine kinase: thiD.
(3) 4-Amino-2-methyl-5-(phosphooxymethyl)pyrimidine => 4-Amino-5-hydroxymethyl-2-methylpyrimidine diphosphate. Reaction R04509 (thiD), as in step 7 of reaction sequence 1.
(4) 4-Amino-5-hydroxymethyl-2-methylpyrimidine diphosphate + 4-Methyl-5-(2-phosphooxyethyl)thiazole => Thiamin monophosphate. 4-Amino-5-hydroxymethyl-2-methylpyrimidine diphosphate + 4-Methyl-5-(2-phosphooxyethyl)thiazole <=> Diphosphate + Thiamin monophosphate (R03223, EC 2.5.1.3). Catalysed by thiamine-phosphate pyrophosphorylase: thiE.

Further reactions
- Thiamin monophosphate => Thiamine. Thiamin monophosphate + H2O <=> Thiamine + Orthophosphate (R02135, EC 3.1.3.1, 3.1.3.100). Catalysed by alkaline phosphatase: MAIC_16690; ribosome biogenesis GTPase / thiamine phosphate phosphatase: MAIC_13450.
- Thiamin diphosphate => Thiamin monophosphate. Thiamin diphosphate + H2O <=> Thiamin monophosphate + Orthophosphate (R00615, EC 3.6.1.-). Catalysed by ribosome biogenesis GTPase / thiamine phosphate phosphatase: MAIC_13450.
- Thiamin diphosphate => Thiamin triphosphate. Thiamin diphosphate + ADP <=> Thiamin triphosphate + AMP (R11319, EC 2.7.4.3). Catalysed by adenylate kinase: adk (MAIC_45410).
- Thiamine => 4-Amino-5-hydroxymethyl-2-methylpyrimidine + 5-(2-Hydroxyethyl)-4-methylthiazole. Thiamine + H2O <=> 4-Amino-5-hydroxymethyl-2-methylpyrimidine + 5-(2-Hydroxyethyl)-4-methylthiazole + H+ (R02133, EC 3.5.99.2). Catalysed by thiaminase (transcriptional activator TenA): MAIC_00890.
- 4-Amino-5-aminomethyl-2-methylpyrimidine => 4-Amino-5-hydroxymethyl-2-methylpyrimidine. 4-Amino-5-aminomethyl-2-methylpyrimidine + H2O <=> 4-Amino-5-hydroxymethyl-2-methylpyrimidine + Ammonia (R09993, EC 3.5.99.2). Catalysed by thiaminase (transcriptional activator TenA): MAIC_00890.
- D-Glyceraldehyde 3-phosphate + Pyruvate => 1-Deoxy-D-xylulose 5-phosphate. Pyruvate + D-Glyceraldehyde 3-phosphate <=> 1-Deoxy-D-xylulose 5-phosphate + CO2 (R05636, EC 2.2.1.7). Catalysed by 1-deoxy-D-xylulose-5-phosphate synthase: dxs (MAIC_20920).
- [Enzyme]-cysteine + L-Cysteine => [Enzyme]-S-sulfanylcysteine. [Enzyme]-cysteine + L-Cysteine <=> [Enzyme]-S-sulfanylcysteine + L-Alanine (R07460, EC 2.8.1.7). Catalysed by cysteine desulfurase: MAIC_17300.

The pathway described above: Thiamine metabolism - Mycolicibacterium aichiense
KEGG pathway maic00730
Class: Metabolism > Metabolism of cofactors and vitamins
